# TPI1
Organism: Homo sapiens
Evidence: text mining, prediction, high-throughput screens or automatic expansion of pathway diagrams; not curated as such by hand
Identifier: P60174
Protein name: Triosephosphate isomerase

Text-mined or predicted regulation:
CDK2 (Cyclin-dependent kinase 2) acts on TPI1 [REACH; PMID 34140692]
PRKACA (cAMP-dependent protein kinase catalytic subunit alpha) acts on TPI1 [Sparser; PMID 34936872]
E2F4 (Transcription factor E2F4) regulates transcription of TPI1 [HTRIdb, PAZAR, DoRothEA confidence D; PMID 17531812]
JUN (Transcription factor Jun) induces transcription of TPI1 [GEREDB; PMID 15001397]
MYC (Myc proto-oncogene protein) induces transcription of TPI1 [ExTRI; PMID 15199147]
TBP (TATA-box-binding protein) induces transcription of TPI1 [ExTRI; PMID 25093109]
Transcription factors without a cited paper, each regulates transcription of TPI1: CTCF, HNF4A [PAZAR, DoRothEA confidence D]; SMAD5, SP4 [ReMap, DoRothEA confidence D]
Phosphorylation at Ser21 by PRKACA [Sparser; PMID 34936872]
Phosphorylation at Ser80 by CDK2 [REACH; PMID 34140692]